# Cell cycle organisation > mitosis and meiosis > sister chromatid separation > cohesin dissociation > separase (ESP1)

Organism: Avicennia marina
Source: MapMan bin assignment (PLAZA 5.0)

Genes assigned to this bin (1):
- MSTRG.16534

Identifier: 13.3.4.4.3
Parent bin: Cell cycle organisation > mitosis and meiosis > sister chromatid separation > cohesin dissociation
